Organism: Martinezella miluonensis. Proteins placed by automatic annotation (unreviewed entries).

Member: lipid IVA 3-deoxy-D-manno-octulosonic acid transferase (EC 2.4.99.12). Genes: GA0061102_101017 (A0A1C3V8N1)
  lipid IVA (E. coli) + CMP-3-deoxy-beta-D-manno-octulosonate = alpha-Kdo-(2->6)-lipid IVA (E. coli) + CMP + H(+) [RHEA:28066]

Pathway: LPS core biosynthesis (bacterial outer membrane biogenesis) in Martinezella miluonensis.
